L-methionine biosynthesis via de novo pathway in Halococcus thailandensis JCM 13552

Class: Amino-acid biosynthesis. Proteins placed by automatic annotation (unreviewed entries).

Sub-pathway: L-homoserine from L-aspartate
Step 1 of 3: aspartate kinase (EC 2.7.2.4). Genes: C451_10525 (M0N860)
  L-aspartate + ATP = 4-phospho-L-aspartate + ADP [RHEA:23776]

Sub-pathway: O-acetyl-L-homoserine from L-homoserine
Step 1 of 1: homoserine O-acetyltransferase (EC 2.3.1.31). Genes: metXA (C451_10370, M0N6Q5)
  L-homoserine + acetyl-CoA = O-acetyl-L-homoserine + CoA [RHEA:13701]

Not placed at a step:
Other members. Genes: C451_08468 (M0NBE2)
